Pathway: Pentose and glucuronate interconversions - Natator depressus (flatback sea turtle)
KEGG pathway nds00040
Organism: Natator depressus (flatback sea turtle) (Eukaryotes > Animals > Reptiles > Testudines)
Derived from the reference map by orthology, which does not show that the pathway is active here.
Only part of this genome's gene assignments is listed here.
Class: Metabolism > Carbohydrate metabolism

[Glucuronate pathway (uronate pathway) (module M00014, complete in this genome)]
Step 1: UDP-glucose <=> UDP-glucuronate. UDP-glucose + H2O + 2 NAD+ <=> UDP-glucuronate + 2 NADH + 2 H+ (R00286, EC 1.1.1.22). Catalysed by UDPglucose 6-dehydrogenase: UGDH (141986708).
Step 2: UDP-glucuronate <=> beta-D-Glucuronoside. UDP-glucuronate + ROH <=> UDP + beta-D-Glucuronoside (R01383, EC 2.4.1.17). Catalysed by glucuronosyltransferase: 141986069.
Step 3: beta-D-Glucuronoside => D-Glucuronate. H2O + beta-D-Glucuronoside <=> D-Glucuronate + Alcohol (R01478, EC 3.2.1.31). Catalysed by beta-glucuronidase: GUSB (142000364); klotho: KL (141991218).
Step 4: D-Glucuronate <=> L-Gulonate. L-Gulonate + NADP+ <=> D-Glucuronate + NADPH + H+ (R01481, EC 1.1.1.2). Catalysed by alcohol dehydrogenase (NADP+): 141992584.
Step 5: L-Gulonate <=> 3-Dehydro-L-gulonate. L-Gulonate + NAD+ <=> 3-Dehydro-L-gulonate + NADH + H+ (R02640, EC 1.1.1.45). Catalysed by L-gulonate 3-dehydrogenase: CRYL1 (141990666).
Step 6: 3-Dehydro-L-gulonate <=> L-Xylulose. Reaction R01905.
Step 7: L-Xylulose <=> Xylitol. Reaction R01904.
Step 8: Xylitol <=> D-Xylulose. Xylitol + NAD+ <=> D-Xylulose + NADH + H+ (R01896, EC 1.1.1.14). Catalysed by L-iditol 2-dehydrogenase: SORD (141995104).
Step 9: D-Xylulose <=> D-Xylulose 5-phosphate. ATP + D-Xylulose <=> ADP + D-Xylulose 5-phosphate (R01639, EC 2.7.1.17). Catalysed by xylulokinase: XYLB (141981804).

[Further reactions]
  D-Glucose 1-phosphate => UDP-glucose. UTP + D-Glucose 1-phosphate <=> Diphosphate + UDP-glucose (R00289, EC 2.7.7.9). Catalysed by UTP--glucose-1-phosphate uridylyltransferase: UGP2 (141985458).
  D-Ribulose <=> D-Ribulose 5-phosphate. ATP + D-Ribulose <=> ADP + D-Ribulose 5-phosphate (R01526, EC 2.7.1.47). Catalysed by D-ribulokinase: FGGY (141992481).

[Modules complete in this genome]
  Ascorbate biosynthesis, animals, glucose-1P => ascorbate (M00129)
  Glucuronate pathway (uronate pathway) (M00014)
